Organism: Lactovum miscens. Proteins placed by automatic annotation (unreviewed entries).

Sub-pathway: chorismate from D-erythrose 4-phosphate and phosphoenolpyruvate
Step 1 of 7: 3-deoxy-7-phosphoheptulonate synthase (EC 2.5.1.54). Genes: HNQ37_001362 (A0A841CA52)
  D-erythrose 4-phosphate + phosphoenolpyruvate + H2O = 7-phospho-2-dehydro-3-deoxy-D-arabino-heptonate + phosphate [RHEA:14717]
Step 2 of 7: 3-dehydroquinate synthase (EC 4.2.3.4). Genes: aroB (HNQ37_001012, A0A841CAB0)
  7-phospho-2-dehydro-3-deoxy-D-arabino-heptonate = 3-dehydroquinate + phosphate [RHEA:21968]
Step 4 of 7: shikimate dehydrogenase (NADP(+)) (EC 1.1.1.25). Genes: aroE (HNQ37_001014, A0A841C954)
  shikimate + NADP(+) = 3-dehydroshikimate + NADPH + H(+) [RHEA:17737]
Step 5 of 7: shikimate kinase (EC 2.7.1.71). Genes: aroK (HNQ37_001041, A0A841C9S8)
  shikimate + ATP = 3-phosphoshikimate + ADP + H(+) [RHEA:13121]
Step 6 of 7: 3-phosphoshikimate 1-carboxyvinyltransferase (EC 2.5.1.19). Genes: aroA (HNQ37_001042, A0A841CAD8)
  3-phosphoshikimate + phosphoenolpyruvate = 5-O-(1-carboxyvinyl)-3-phosphoshikimate + phosphate [RHEA:21256]
Step 7 of 7: chorismate synthase (EC 4.2.3.5). Genes: aroC (HNQ37_001010, A0A841C8R9)
  5-O-(1-carboxyvinyl)-3-phosphoshikimate = chorismate + phosphate [RHEA:21020]

Pathway: chorismate biosynthesis (metabolic intermediate biosynthesis) in Lactovum miscens.
